Archaella in Dermabacter vaginalis AD1-86

Genome GCF_001678905.1 (Actinomycetota); 1 of 14 orthologous groups present.

- AbfR1, Transcriptional regulator of archaellar biosynthesis/biofilm formation AfbR (COG3355): DAD186_RS02115 (WP_065247316.1, 403 aa)
Not found in this genome: ArlA (COG1681), ArlJ (COG1955), ArlH (COG2874), ArlD (COG3351), ArlC (COG3352), ArlF (COG3353), ArlG (COG3354), ArnR (COG4742), ArlK (COG6082), ArlX (COG6090), CheF (COG2469), EarA (COG3373), TbsP (COG6084)
